Organism: Litoreibacter albidus. Proteins placed by automatic annotation (unreviewed entries).

Sub-pathway: L-histidine from 5-phospho-alpha-D-ribose 1-diphosphate
Step 1 of 9: ATP phosphoribosyltransferase (EC 2.4.2.17). Genes: SAMN04488001_2445 (A0A1H2Z5E5)
  1-(5-phospho-beta-D-ribosyl)-ATP + diphosphate = 5-phospho-alpha-D-ribose 1-diphosphate + ATP [RHEA:18473]
Step 2 of 9: phosphoribosyl-ATP diphosphatase (EC 3.6.1.31). Genes: hisE (SAMN04488001_3020, A0A1H3B2I3)
  1-(5-phospho-beta-D-ribosyl)-ATP + H2O = 1-(5-phospho-beta-D-ribosyl)-5'-AMP + diphosphate + H(+) [RHEA:22828]
Step 3 of 9: phosphoribosyl-AMP cyclohydrolase (EC 3.5.4.19); phosphoribosyl-ATP diphosphatase (EC 3.6.1.31). Genes: hisI (SAMN04488001_1940, A0A1H2XCY1)
  1-(5-phospho-beta-D-ribosyl)-5'-AMP + H2O = 1-(5-phospho-beta-D-ribosyl)-5-[(5-phospho-beta-D-ribosylamino)methylideneamino]imidazole-4-carboxamide [RHEA:20049]
  1-(5-phospho-beta-D-ribosyl)-ATP + H2O = 1-(5-phospho-beta-D-ribosyl)-5'-AMP + diphosphate + H(+) [RHEA:22828]
Step 4 of 9: 1-(5-phosphoribosyl)-5-[(5-phosphoribosylamino)methylideneamino]imidazole-4-carboxamide isomerase (EC 5.3.1.16). Genes: hisA (SAMN04488001_3023, A0A1H3B253)
  1-(5-phospho-beta-D-ribosyl)-5-[(5-phospho-beta-D-ribosylamino)methylideneamino]imidazole-4-carboxamide = 5-[(5-phospho-1-deoxy-D-ribulos-1-ylimino)methylamino]-1-(5-phospho-beta-D-ribosyl)imidazole-4-carboxamide [RHEA:15469]
Step 5 of 9: imidazole glycerol-phosphate synthase (EC 4.3.2.10). Genes: hisF (SAMN04488001_3021, A0A1H3B1X4)
  5-[(5-phospho-1-deoxy-D-ribulos-1-ylimino)methylamino]-1-(5-phospho-beta-D-ribosyl)imidazole-4-carboxamide + L-glutamine = D-erythro-1-(imidazol-4-yl)glycerol 3-phosphate + 5-amino-1-(5-phospho-beta-D-ribosyl)imidazole-4-carboxamide + L-glutamate + H(+) [RHEA:24793]
Step 5 of 9: imidazole glycerol-phosphate synthase (EC 4.3.2.10); glutaminase (EC 3.5.1.2). Genes: hisH (SAMN04488001_3026, A0A1H3B2C7)
  5-[(5-phospho-1-deoxy-D-ribulos-1-ylimino)methylamino]-1-(5-phospho-beta-D-ribosyl)imidazole-4-carboxamide + L-glutamine = D-erythro-1-(imidazol-4-yl)glycerol 3-phosphate + 5-amino-1-(5-phospho-beta-D-ribosyl)imidazole-4-carboxamide + L-glutamate + H(+) [RHEA:24793]
  L-glutamine + H2O = L-glutamate + NH4(+) [RHEA:15889]
Step 6 of 9: imidazoleglycerol-phosphate dehydratase (EC 4.2.1.19). Genes: hisB (SAMN04488001_3027, A0A1H3B3Z8)
  D-erythro-1-(imidazol-4-yl)glycerol 3-phosphate = 3-(imidazol-4-yl)-2-oxopropyl phosphate + H2O [RHEA:11040]
Step 7 of 9: histidinol-phosphate transaminase (EC 2.6.1.9). Genes: hisC (SAMN04488001_0291, A0A1H2QTE6)
  L-histidinol phosphate + 2-oxoglutarate = 3-(imidazol-4-yl)-2-oxopropyl phosphate + L-glutamate [RHEA:23744]
Step 8 of 9: histidinol-phosphatase (EC 3.1.3.15). Genes: SAMN04488001_3006 (A0A1H3B0Z7)
  L-histidinol phosphate + H2O = L-histidinol + phosphate [RHEA:14465]
Step 9 of 9: histidinol dehydrogenase (EC 1.1.1.23). Genes: hisD (SAMN04488001_2942, A0A1H3AVU2)
  L-histidinol + 2 NAD(+) + H2O = L-histidine + 2 NADH + 3 H(+) [RHEA:20641]

Pathway: L-histidine biosynthesis (amino-acid biosynthesis) in Litoreibacter albidus.
